Glycolysis in Candidatus Cytomitobacter primus

Genome GCF_951805245.1 (Alphaproteobacteria); 1 of 18 orthologous groups present.

- TpiA, Triosephosphate isomerase (COG0149; EC 5.3.1.1): QQM06_RS01445 (WP_187440010.1, 232 aa)
Not found in this genome: Glk (COG0837), Hxk (COG5026), Pgi (COG0166), OxdD (COG2140), PfkA (COG0205), RbsK (COG0524), Pfk2 (COG4809), Fba (COG0191), Fba1 (COG3588), FbaB (COG1830), GapA (COG0057), Pgk (COG0126), GpmA (COG0588), GpmI (COG0696), ApgM (COG3635), Eno (COG0148), PykF (COG0469)
